A KEGG organism pathway
Organism: Pseudomonas cichorii (Prokaryotes > Bacteria > other Gammaproteobacteria > Pseudomonas)
Genes are placed on KEGG's reference pathway by orthology. The organism may not use every step.

Reaction sequence 1:
1. GTP => 2,5-Diamino-6-(5-phospho-D-ribosylamino)pyrimidin-4(3H)-one. GTP + 4 H2O <=> Formate + 2,5-Diamino-6-(5-phospho-D-ribosylamino)pyrimidin-4(3H)-one + 2 Orthophosphate (R00425, EC 3.5.4.25). Catalysed by GTP cyclohydrolase II: PCH70_45170; 3,4-dihydroxy 2-butanone 4-phosphate synthase / GTP cyclohydrolase II: PCH70_21870, PCH70_45220.
2. 2,5-Diamino-6-(5-phospho-D-ribosylamino)pyrimidin-4(3H)-one => 5-Amino-6-(5'-phosphoribosylamino)uracil. 2,5-Diamino-6-(5-phospho-D-ribosylamino)pyrimidin-4(3H)-one + H2O <=> 5-Amino-6-(5'-phosphoribosylamino)uracil + Ammonia (R03459, EC 3.5.4.26). Catalysed by diaminohydroxyphosphoribosylaminopyrimidine deaminase / 5-amino-6-(5-phosphoribosylamino)uracil reductase: PCH70_45240.
3. 5-Amino-6-(5'-phosphoribosylamino)uracil => 5-Amino-6-(5'-phospho-D-ribitylamino)uracil. 5-Amino-6-(5'-phospho-D-ribitylamino)uracil + NADP+ <=> 5-Amino-6-(5'-phosphoribosylamino)uracil + NADPH + H+ (R03458, EC 1.1.1.193). Catalysed by diaminohydroxyphosphoribosylaminopyrimidine deaminase / 5-amino-6-(5-phosphoribosylamino)uracil reductase: PCH70_45240.
4. 5-Amino-6-(5'-phospho-D-ribitylamino)uracil => 5-Amino-6-(1-D-ribitylamino)uracil. 5-Amino-6-(5'-phospho-D-ribitylamino)uracil + H2O <=> 5-Amino-6-(1-D-ribitylamino)uracil + Orthophosphate (R07280, EC 3.1.3.104). Catalysed by FMN hydrolase / 5-amino-6-(5-phospho-D-ribitylamino)uracil phosphatase: PCH70_02010.
5. New starting compound: D-Ribulose 5-phosphate => L-3,4-Dihydroxybutan-2-one 4-phosphate. D-Ribulose 5-phosphate <=> L-3,4-Dihydroxybutan-2-one 4-phosphate + Formate (R07281, EC 4.1.99.12). Catalysed by 3,4-dihydroxy 2-butanone 4-phosphate synthase / GTP cyclohydrolase II: PCH70_21870, PCH70_45220.
6. 5-Amino-6-(1-D-ribitylamino)uracil + L-3,4-Dihydroxybutan-2-one 4-phosphate => 6,7-Dimethyl-8-(D-ribityl)lumazine. 5-Amino-6-(1-D-ribitylamino)uracil + L-3,4-Dihydroxybutan-2-one 4-phosphate <=> 6,7-Dimethyl-8-(D-ribityl)lumazine + 2 H2O + Orthophosphate (R04457, EC 2.5.1.78). Catalysed by 6,7-dimethyl-8-ribityllumazine synthase: PCH70_13600, PCH70_45210.
7. 6,7-Dimethyl-8-(D-ribityl)lumazine => Riboflavin. 2 6,7-Dimethyl-8-(D-ribityl)lumazine <=> Riboflavin + 5-Amino-6-(1-D-ribitylamino)uracil (R00066, EC 2.5.1.9). Catalysed by riboflavin synthase: PCH70_45230.
8. Riboflavin => FMN. ATP + Riboflavin <=> ADP + FMN (R00549, EC 2.7.1.26). Catalysed by riboflavin kinase / FMN adenylyltransferase: PCH70_43760.
9. FMN => FAD. ATP + FMN <=> Diphosphate + FAD (R00161, EC 2.7.7.2). Catalysed by riboflavin kinase / FMN adenylyltransferase: PCH70_43760.

Further reactions:
* FMN => Riboflavin. FMN + H2O <=> Riboflavin + Orthophosphate (R00548, EC 3.1.3.102). Catalysed by FMN hydrolase / 5-amino-6-(5-phospho-D-ribitylamino)uracil phosphatase: PCH70_02010.
* Reduced FMN => Dimethylbenzimidazole. Reduced FMN + Oxygen <=> Dimethylbenzimidazole + D-Erythrose 4-phosphate + H2O (R09083, EC 1.13.11.79). Catalysed by 5,6-dimethylbenzimidazole synthase: PCH70_37930.
* Dimethylallyl phosphate + Reduced FMN => Prenylated FMNH2. Dimethylallyl phosphate + Reduced FMN <=> Prenylated FMNH2 + Orthophosphate (R11225, EC 2.5.1.129). Catalysed by flavin prenyltransferase: PCH70_44900.
* FMN => Reduced FMN. Reduced FMN + NADP+ <=> FMN + NADPH + H+ (R05706, EC 1.5.1.38). Catalysed by FMN reductase: PCH70_17860.
* Dimethylallyl diphosphate => Dimethylallyl phosphate. Dimethylallyl diphosphate + H2O <=> Dimethylallyl phosphate + Orthophosphate (R12896, EC 3.6.1.-). Catalysed by ADP-ribose diphosphatase: PCH70_05330.

Compounds on the reference map, across all species:
FAD; GTP; FMN; D-Ribulose 5-phosphate; Dimethylallyl diphosphate; Riboflavin; Ribitol; Reduced riboflavin; 5-Amino-6-(5'-phosphoribosylamino)uracil; 2,5-Diamino-6-(5-phospho-D-ribosylamino)pyrimidin-4(3H)-one; FADH2; Prenol; Lumichrome; Reduced FMN; Dimethylbenzimidazole; 6,7-Dimethyl-8-(D-ribityl)lumazine; 5-Amino-6-(5'-phospho-D-ribitylamino)uracil; 5-Amino-6-(1-D-ribitylamino)uracil; 7-Hydroxy-6-methyl-8-ribityllumazine; L-3,4-Dihydroxybutan-2-one 4-phosphate; 2-Amino-5-formylamino-6-(5-phospho-D-ribosylamino)pyrimidin-4(3H)-one; 2,5-Diamino-6-(5-phospho-D-ribitylamino)pyrimidin-4(3H)-one; Dimethylallyl phosphate; Prenylated FMNH2

Name of this pathway: Riboflavin metabolism - Pseudomonas cichorii
KEGG pathway pci00740
Class: Metabolism > Metabolism of cofactors and vitamins

Modules complete in this genome:
* Riboflavin biosynthesis, plants and bacteria, GTP => riboflavin/FMN/FAD (M00125)

Related pathways:
* Pentose phosphate pathway; Pentose and glucuronate interconversions; Purine metabolism; Porphyrin metabolism; Terpenoid backbone biosynthesis
